RNA biosynthesis > organelle machinery > RNA polymerase activities > plastid-encoded RNA polymerase (PEP) complex > essential co-factor components > component FLN2
Manihot esculenta, MapMan bin assignment (MapMan store resource 540)

Identifier: 15.6.1.2.2.13
Parent bin: RNA biosynthesis > organelle machinery > RNA polymerase activities > plastid-encoded RNA polymerase (PEP) complex > essential co-factor components

Genes assigned to this bin (1):
- LOC110612694 (fructokinase-like 2, chloroplastic)
